Peptidoglycan biosynthesis in Dialister invisus DSM 15470

Class: Cell wall biogenesis. Proteins placed by automatic annotation (unreviewed entries).

Member: D-alanine--D-alanine ligase (EC 6.3.2.4). Genes: ddl (GCWU000321_00078, C9LL63)
  2 D-alanine + ATP = D-alanyl-D-alanine + ADP + phosphate + H(+) [RHEA:11224]
Member: UDP-N-acetylmuramate dehydrogenase (EC 1.3.1.98). Genes: murB (GCWU000321_00639, C9LM92), murB (GCWU000321_00354, C9LR81)
  UDP-N-acetyl-alpha-D-muramate + NADP(+) = UDP-N-acetyl-3-O-(1-carboxyvinyl)-alpha-D-glucosamine + NADPH + H(+) [RHEA:12248]
Member: glutamate racemase (EC 5.1.1.3). Genes: murI (GCWU000321_00616, C9LM79)
  L-glutamate = D-glutamate [RHEA:12813]
Member: UDP-N-acetylmuramoyl-L-alanine--D-glutamate ligase (EC 6.3.2.9). Genes: murD (GCWU000321_00075, C9LL52)
  UDP-N-acetyl-alpha-D-muramoyl-L-alanine + D-glutamate + ATP = UDP-N-acetyl-alpha-D-muramoyl-L-alanyl-D-glutamate + ADP + phosphate + H(+) [RHEA:16429]
Member: UDP-N-acetylglucosamine 1-carboxyvinyltransferase (EC 2.5.1.7). Genes: murA (GCWU000321_00402, C9LRC8)
  phosphoenolpyruvate + UDP-N-acetyl-alpha-D-glucosamine = UDP-N-acetyl-3-O-(1-carboxyvinyl)-alpha-D-glucosamine + phosphate [RHEA:18681]
Member: UDP-N-acetylmuramate--L-alanine ligase (EC 6.3.2.8). Genes: murC (GCWU000321_00077, C9LL54)
  UDP-N-acetyl-alpha-D-muramate + L-alanine + ATP = UDP-N-acetyl-alpha-D-muramoyl-L-alanine + ADP + phosphate + H(+) [RHEA:23372]
Member: UDP-N-acetylmuramoyl-L-alanyl-D-glutamate--2,6-diaminopimelate ligase (EC 6.3.2.13). Genes: murE (GCWU000321_00072, C9LL49)
  UDP-N-acetyl-alpha-D-muramoyl-L-alanyl-D-glutamate + meso-2,6-diaminopimelate + ATP = UDP-N-acetyl-alpha-D-muramoyl-L-alanyl-gamma-D-glutamyl-meso-2,6-diaminopimelate + ADP + phosphate + H(+) [RHEA:23676]
Member: peptidoglycan glycosyltransferase (EC 2.4.99.28). Genes: mrdB (GCWU000321_00117, C9LL13)
  [GlcNAc-(1->4)-Mur2Ac(oyl-L-Ala-gamma-D-Glu-L-Lys-D-Ala-D-Ala)](n)-di-trans,octa-cis-undecaprenyl diphosphate + beta-D-GlcNAc-(1->4)-Mur2Ac(oyl-L-Ala-gamma-D-Glu-L-Lys-D-Ala-D-Ala)-di-trans,octa-cis-undecaprenyl diphosphate = [GlcNAc-(1->4)-Mur2Ac(oyl-L-Ala-gamma-D-Glu-L-Lys-D-Ala-D-Ala)](n+1)-di-trans,octa-cis-undecaprenyl diphosphate + di-trans,octa-cis-undecaprenyl diphosphate + H(+) [RHEA:23708]
Member: UDP-N-acetylmuramoyl-tripeptide--D-alanyl-D-alanine ligase (EC 6.3.2.10). Genes: murF (GCWU000321_00073, C9LL50)
  D-alanyl-D-alanine + UDP-N-acetyl-alpha-D-muramoyl-L-alanyl-gamma-D-glutamyl-meso-2,6-diaminopimelate + ATP = UDP-N-acetyl-alpha-D-muramoyl-L-alanyl-gamma-D-glutamyl-meso-2,6-diaminopimeloyl-D-alanyl-D-alanine + ADP + phosphate + H(+) [RHEA:28374]
Member: phospho-N-acetylmuramoyl-pentapeptide-transferase (EC 2.7.8.13). Genes: mraY (GCWU000321_00074, C9LL51)
  UDP-N-acetyl-alpha-D-muramoyl-L-alanyl-gamma-D-glutamyl-meso-2,6-diaminopimeloyl-D-alanyl-D-alanine + di-trans,octa-cis-undecaprenyl phosphate = di-trans,octa-cis-undecaprenyl diphospho-N-acetyl-alpha-D-muramoyl-L-alanyl-D-glutamyl-meso-2,6-diaminopimeloyl-D-alanyl-D-alanine + UMP [RHEA:28386]
Member: undecaprenyldiphospho-muramoylpentapeptide beta-N-acetylglucosaminyltransferase (EC 2.4.1.227). Genes: murG (GCWU000321_00076, C9LL53)
  di-trans,octa-cis-undecaprenyl diphospho-N-acetyl-alpha-D-muramoyl-L-alanyl-D-glutamyl-meso-2,6-diaminopimeloyl-D-alanyl-D-alanine + UDP-N-acetyl-alpha-D-glucosamine = di-trans,octa-cis-undecaprenyl diphospho-[N-acetyl-alpha-D-glucosaminyl-(1->4)]-N-acetyl-alpha-D-muramoyl-L-alanyl-D-glutamyl-meso-2,6-diaminopimeloyl-D-alanyl-D-alanine + UDP + H(+) [RHEA:31227]
Other members. Genes: GCWU000321_02002 (C9LR20)
